Organism: Halalkalibacter wakoensis JCM 9140. Proteins placed by automatic annotation (unreviewed entries).

Sub-pathway: L-ectoine from L-aspartate 4-semialdehyde
Step 1 of 3: diaminobutyrate--2-oxoglutarate transaminase (EC 2.6.1.76). Genes: JCM9140_2429 (W4Q4T7)
  L-2,4-diaminobutanoate + 2-oxoglutarate = L-aspartate 4-semialdehyde + L-glutamate [RHEA:11160]
Step 2 of 3: diaminobutyrate acetyltransferase (EC 2.3.1.178). Genes: ectA (JCM9140_2430, W4Q342)
  L-2,4-diaminobutanoate + acetyl-CoA = (2S)-4-acetamido-2-aminobutanoate + CoA + H(+) [RHEA:16901]
Step 3 of 3: ectoine synthase (EC 4.2.1.108). Genes: ectC (JCM9140_2428, W4Q3S7)
  (2S)-4-acetamido-2-aminobutanoate = L-ectoine + H2O [RHEA:17281]

Pathway: ectoine biosynthesis (amine and polyamine biosynthesis) in Halalkalibacter wakoensis JCM 9140.
